Coenzyme metabolism > tetrapyrrol biosynthesis > protoporphyrin IX formation > coproporphyrinogen III oxidase activities
Schrenkiella parvula, MapMan bin assignment (PLAZA 5.0)

Identifier: 7.12.4.2
Parent bin: Coenzyme metabolism > tetrapyrrol biosynthesis > protoporphyrin IX formation
Child terms with annotated genes: Coenzyme metabolism > tetrapyrrol biosynthesis > protoporphyrin IX formation > coproporphyrinogen III oxidase activities > oxygen-dependent coproporphyrinogen III oxidase (HemF) (2); Coenzyme metabolism > tetrapyrrol biosynthesis > protoporphyrin IX formation > coproporphyrinogen III oxidase activities > oxygen-independent coproporphyrinogen III oxidase (HemN) (1)

Coenzyme metabolism > tetrapyrrol biosynthesis > protoporphyrin IX formation > coproporphyrinogen III oxidase activities > oxygen-dependent coproporphyrinogen III oxidase (HemF) (2):
Sp1g02440, Sp6g03240

Coenzyme metabolism > tetrapyrrol biosynthesis > protoporphyrin IX formation > coproporphyrinogen III oxidase activities > oxygen-independent coproporphyrinogen III oxidase (HemN) (1):
- Sp2g26410
